Phosphatidylglycerol biosynthesis in Acidiferrobacter thiooxydans

Class: Phospholipid metabolism. Proteins placed by automatic annotation (unreviewed entries).

Sub-pathway: phosphatidylglycerol from CDP-diacylglycerol
Step 2 of 2: phosphatidylglycerophosphatase (EC 3.1.3.27). Genes: C4900_04760 (A0A368HMK4)
  a 1,2-diacyl-sn-glycero-3-phospho-(1'-sn-glycero-3'-phosphate) + H2O = a 1,2-diacyl-sn-glycero-3-phospho-(1'-sn-glycerol) + phosphate [RHEA:33751]
